# Protein biosynthesis > ribosome biogenesis > large ribosomal subunit (LSU) > LSU proteome > component RPL7a

Organism: Cucumis sativus L.
Source: MapMan bin assignment (PLAZA 5.0)

Genes assigned to this bin (3):
- CsaV3_3G026840
- CsaV3_5G005520
- CsaV3_5G005530

Identifier: 17.1.2.1.6
Parent bin: Protein biosynthesis > ribosome biogenesis > large ribosomal subunit (LSU) > LSU proteome
